One subsystem of EMBL GEMs Nocardia arizonensis W9405, a genome-scale metabolic model of Nocardia arizonensis W9405: 14 reactions and 2 genes.
The model file names no subsystems; reactions are grouped by the subsystem or pathway that their identifiers have in BiGG, VMH, KEGG or MetaCyc, so a group may be only a fragment of its pathway.

- CoA + C10:0-Medium-chain length Polyhydroxyalkanoate. => (R)-Hydroxydecanoyl-CoA + Medium-chain length Polyhydroxyalkanoate growing. in the cytosol. DPHAPC100, encoded by WP_054816057.1.
- (R)-Hydroxydecanoyl-CoA + Medium-chain length Polyhydroxyalkanoate growing. => CoA + C10:0-Medium-chain length Polyhydroxyalkanoate. in the cytosol. PHAPC100, encoded by WP_054815070.1.
- (R)-3-Hydroxydodecanoyl-CoA + Medium-chain length Polyhydroxyalkanoate growing. => CoA + C12:0-Medium-chain length Polyhydroxyalkanoate. in the cytosol. PHAPC120, encoded by WP_054815070.1.
- CoA + C12:0-Medium-chain length Polyhydroxyalkanoate. => (R)-3-Hydroxydodecanoyl-CoA + Medium-chain length Polyhydroxyalkanoate growing. in the cytosol. DPHAPC120, encoded by WP_054816057.1.
- (R)-Hydroxydodecanoyl-5-en-CoA + Medium-chain length Polyhydroxyalkanoate growing. => CoA + C12:1-Medium-chain length Polyhydroxyalkanoate. in the cytosol. PHAPC121, encoded by WP_054815070.1.
- CoA + C12:1-Medium-chain length Polyhydroxyalkanoate. => (R)-Hydroxydodecanoyl-5-en-CoA + Medium-chain length Polyhydroxyalkanoate growing. in the cytosol. DPHAPC121, encoded by WP_054816057.1.
- (R)-3-hydroxytetradecanoyl-coa + Medium-chain length Polyhydroxyalkanoate growing. => CoA + C14:0-Medium-chain length Polyhydroxyalkanoate. in the cytosol. PHAPC140, encoded by WP_054815070.1.
- CoA + C14:0-Medium-chain length Polyhydroxyalkanoate. => (R)-3-hydroxytetradecanoyl-coa + Medium-chain length Polyhydroxyalkanoate growing. in the cytosol. DPHAPC140, encoded by WP_054816057.1.
- (R)-3-hydroxy-cis-myristol-7-eoyl-CoA + Medium-chain length Polyhydroxyalkanoate growing. => CoA + C14:1-Medium-chain length Polyhydroxyalkanoate. in the cytosol. PHAPC141, encoded by WP_054815070.1.
- CoA + C14:1-Medium-chain length Polyhydroxyalkanoate. => (R)-3-hydroxy-cis-myristol-7-eoyl-CoA + Medium-chain length Polyhydroxyalkanoate growing. in the cytosol. DPHAPC141, encoded by WP_054816057.1.
- (R)-Hydroxyhexanoyl-CoA + Medium-chain length Polyhydroxyalkanoate growing. => CoA + C6:0-Medium-chain length Polyhydroxyalkanoate in the cytosol. PHAPC60, encoded by WP_054815070.1.
- CoA + C6:0-Medium-chain length Polyhydroxyalkanoate => (R)-Hydroxyhexanoyl-CoA + Medium-chain length Polyhydroxyalkanoate growing. in the cytosol. DPHAPC60, encoded by WP_054816057.1.
- (R)-Hydroxyoctanoyl-CoA + Medium-chain length Polyhydroxyalkanoate growing. => CoA + C8:0-Medium-chain length Polyhydroxyalkanoate. in the cytosol. PHAPC80, encoded by WP_054815070.1.
- CoA + C8:0-Medium-chain length Polyhydroxyalkanoate. => (R)-Hydroxyoctanoyl-CoA + Medium-chain length Polyhydroxyalkanoate growing. in the cytosol. DPHAPC80, encoded by WP_054816057.1.

Genes: WP_054816057.1, WP_054815070.1

Subsystem: PHAs Metabolism